Organism: Olea europaea var. sylvestris
Source: Oeuropaea_sylvestrisCyc enzyme list, placed on PMN pathways by enzyme name (computationally predicted pathway/genome database)

Reaction steps:
1. 2 geranylgeranyl diphosphate => prephytoene diphosphate + diphosphate (EC 2.5.1.32)
   no enzyme is linked to this step in the database
2. prephytoene diphosphate => 15-cis-phytoene + diphosphate (EC 2.5.1.32)
   no enzyme is linked to this step in the database
3. 15-cis-phytoene + a plastoquinone => 15,9'-di-cis-phytofluene + a plastoquinol
   enzyme: 15-cis phytoene desaturase, encoded by Oeu037200.1, Oeu006760.1, Oeu039457.1
4. 15,9'-di-cis-phytofluene + a plastoquinone => 9,15,9'-tri-cis-ζ-carotene + a plastoquinol
   enzyme: 15-cis phytoene desaturase, encoded by Oeu037200.1, Oeu006760.1, Oeu039457.1
5. 9,15,9'-tri-cis-ζ-carotene <=> 9,9'-di-cis-ζ-carotene (EC 5.2.1.12; spontaneous)
   enzyme: zeta-carotene isomerase, encoded by Oeu007220.2, Oeu018839.1, Oeu013395.1
6. 9,9'-di-cis-ζ-carotene + an electron-transfer quinone => 7,9,9'-cis-neurosporene + an electron-transfer quinol
   no enzyme is linked to this step in the database
7. 7,9,9'-cis-neurosporene + an electron-transfer quinone => prolycopene + an electron-transfer quinol
   no enzyme is linked to this step in the database
8. prolycopene => all-trans-lycopene (EC 5.2.1.13)
   enzyme: prolycopene isomerase, encoded by Oeu063079.1, Oeu064515.1
9. all-trans-lycopene => γ-carotene (EC 5.5.1.19)
10. γ-carotene => β-carotene (EC 5.5.1.19)
11. β-carotene + dioxygen + 2 reduced ferredoxin [iron-sulfur] cluster + 2 H+ => β-cryptoxanthin + H2O + 2 oxidized ferredoxin [iron-sulfur] cluster (EC 1.14.99.-)
   enzyme: Beta-carotene 3-hydroxylase, encoded by Oeu060467.1, Oeu060468.1, Oeu036902.1
12. β-cryptoxanthin + dioxygen + 2 reduced ferredoxin [iron-sulfur] cluster + 2 H+ => zeaxanthin + H2O + 2 oxidized ferredoxin [iron-sulfur] cluster (EC 1.14.99.-)
   no enzyme is linked to this step in the database
13. H+ + antheraxanthin + L-ascorbate => zeaxanthin + dehydroascorbate + H2O (EC 1.10.99.3)
   enzyme: violaxanthin de-epoxidase, encoded by Oeu054601.1, Oeu028362.1
   follows step 14
14. zeaxanthin + 2 reduced ferredoxin [iron-sulfur] cluster + 2 H+ + dioxygen => antheraxanthin + 2 oxidized ferredoxin [iron-sulfur] cluster + H2O (EC 1.14.13.90)
   enzyme: zeaxanthin epoxidase, encoded by Oeu018405.1, Oeu031955.2, Oeu032066.1
15. H+ + violaxanthin + L-ascorbate => antheraxanthin + dehydroascorbate + H2O (EC 1.10.99.3)
   enzyme: violaxanthin de-epoxidase, encoded by Oeu054601.1, Oeu028362.1
   follows step 16
16. antheraxanthin + 2 reduced ferredoxin [iron-sulfur] cluster + 2 H+ + dioxygen => violaxanthin + 2 oxidized ferredoxin [iron-sulfur] cluster + H2O (EC 1.14.13.90)
   enzyme: antheraxanthin epoxidase, encoded by Oeu018405.1, Oeu031955.2, Oeu032066.1
   follows step 14
17. all-trans-lycopene => δ-carotene (EC 5.5.1.18)
18. δ-carotene => α-carotene (EC 5.5.1.19)
19. H+ + α-carotene + NADPH + dioxygen => zeinoxanthin + NADP+ + H2O (EC 1.14.99)
20. zeinoxanthin + a reduced [NADPH-hemoprotein reductase] + dioxygen => lutein + an oxidized [NADPH-hemoprotein reductase] + H2O (EC 1.14.14.158)

Genes (16): Oeu037200.1, Oeu006760.1, Oeu039457.1, Oeu007220.2, Oeu018839.1, Oeu013395.1, Oeu063079.1, Oeu064515.1, Oeu060467.1, Oeu060468.1, Oeu036902.1, Oeu054601.1, Oeu028362.1, Oeu018405.1, Oeu031955.2, Oeu032066.1

Pathway name: superpathway of carotenoid biosynthesis in plants

Identifier: CAROTENOID-PWY
Pathway class: Carotenoid Biosynthesis
Sub-pathways: violaxanthin, antheraxanthin and zeaxanthin interconversion; trans-lycopene biosynthesis II (oxygenic phototrophs and green sulfur bacteria); zeaxanthin biosynthesis
Linked pathways: geranylgeranyl diphosphate -> geranylgeranyl diphosphate biosynthesis; δ-carotene -> lactucaxanthin biosynthesis; trans-neoxanthin -> abscisic acid biosynthesis
Evidence in the reference record: computational

Summary (from the reference record of this pathway):
General information: Carotenoids with cyclic ends are integral constituents of plants, algae and cyanobacteria photosynthetic reaction centers. Animals, including humans, cannot synthesize carotenoids, although they are an essential source of retinoids and vitamin A. These isoprenoids pigments are lipid-soluble and are involved in a variety of functions including: protection against photooxidative stress through energy-dissipation of excess light absorbed by the antenna pigments; light-harvest for photosynthesis; the prominent lutein, as well as zeaxanthin, are involved in the reduction of cataract and macular degeneration; others are exploited as coloring agents in flowers and fruits to attract pollinators (and in industry as food colorant) and agents of seed dispersal; finally they are precursors for the plant growth hormone abscisic acid and vitamin A (for a succinct review of the applications of carotenoids, see [PMID 15012246]). Carotenoids are C40 isoprenoids which consist of eight isoprene units and can be divided in two major groups: carotene and xanthophylls. Carotenes are linear or cyclized hydrocarbons such as lycopene, α-carotene and β-carotene. Xanthophylls are oxygenated derivatives (epoxy, keto or hydroxyl groups) of carotenes; for example: lutein, zeaxanthin. The carotenoid composition varies from species to species; the concentration and composition of xanthophylls are affected by light intensity and the accumulation of specific carotenoids in fruit and flower chromoplasts is a highly, developmentally regulated process [PMID 12232210, 8485401]. Important carotenoids variations are observed during fruit ripening (for review, see [PMID 10205893]). Higher plant chloroplasts typically accumulate lutein, β-carotene, violaxanthin and neoxanthin in the thylakoid membrane-bound photosystems [PMID 1885603]. β-Carotene is generally found in the reaction center where it plays a critical photoprotective role by quenching triplet chlorophyll and singlet oxygen, and can undergo rapid degradation during photooxidation. Adjacent to the reaction centers, in the core complex proteins, β-carotene and lutein can be found [PMID 1885603, 8444169]. Finally, the surrounding antenna complexes contain xanthophylls (lutein, violaxanthin and neoxanthin) [PMID 1885603, 8444169]. In the chromoplasts of ripening fruits and flower petals, and in the chloroplasts of senescing leaves, the carotenoids are found in membranes or in oil bodies or other structures within the stroma. This pathway: The carotenoid pigments are synthesized in the plastids of plants where it is derived from the pathways of isoprenoid biosynthesis (for review, see [PMID 15012246]). More specifically, the first committed step of carotenoid biosynthesis is that of the formation of phytoene from geranylgeranyl diphosphate, obtained from the superpathway of geranylgeranyl diphosphate biosynthesis II (via MEP). This conversion is in fact a two-step reaction catalyzed by the enzyme phytoene synthase. Phytoene then undergoes a series of four desaturation reactions leading to the formation of all-trans-lycopene via all-trans phytofluene, all-trans-ζ-carotene, all-trans neurosporene. Although the desaturation steps use all-trans compounds in bacteria, plants accumulate small amounts of cis-carotenes indicative of additional cis-to-trans isomerization steps (see note below). An important branch-point in the biosynthesis of carotenoids lies in the cyclization of the linear, pink all-trans-lycopene into carotenes with all-β-, all-ε- or mixed β and ε rings. Carotenoids with two ε rings are, however, rarely observed in plants and algae, and, when detected, are usually found in trace amounts; lettuce is a rare example of plants known to accumulate substantial amounts of bicyclic ε ring carotenoids (see lactucaxanthin biosynthesis). The cyclization reaction are catalyzed by lycopene β- or ε-cyclases. These cyclases all share an amino acid sequence signature that is conserved in those enzymes and binds dinucleotides such as FAD and NADP [PMID 8837512], but otherwise share little resemblance. The formation of α-carotene from lycopene is likely to proceed by the addition of a β-ring to δ-carotene. The alternative route (addition of an ε-ring to γ-carotene) appears unlikely as the ε-cyclase does not seem to be able to add a second ε ring to the monocyclic δ-carotene [PMID 8837512]. Finally, the carotenes are oxygenated in various ways (hydroxylation, epoxydation, de-epoxidation) to form xanthophylls which comprise most of the carotenoid pigments in the thylakoid membrane of plants. Hydroxylations play an important role in the oxygenation of carotenes and are catalyzed by hydroxylases acting specifically onto β or ε rings. It has been postulated that the regulation of ε-cyclase, possibly through control of gene expression, determines xanthophylls composition in leaves and other plant tissues, since its products (δ-carotene) is destined to the α-carotene branch [PMID 10205893]. In photosynthetic tissues, carotenoids generally occur as their stable trans configuration. For neoxanthin, however, it would appear that the 9'-cis isomer: 9'-cis-neoxanthin, is favored in photosynthetic tissues, while trans-neoxanthin preferentially accumulates in non-photosynthetic plant tissues or plants grown in the dark or under low light conditions [PMID 11029576]. It has been postulated that a Δ9'-neoxanthin isomerase may exist in spinach [PMID 10725601]; moreover, while both isomers were detected during the characterization of the tomato neoxanthin synthase, the authors deemed the isomerization unlikely to be due to the activity of the enzyme per se [PMID 11029576]. Important note on cis-to-trans isomerization for plants carotenoid biosynthesis: The carotenoid biosynthesis pathway is shown here with all its compounds in their trans configuration. Recent data suggests, however, that carotenoid biosynthesis in plants proceeds via the cis-to-trans isomerization of various carotenes during the desaturation process [PMID 11884678, 11884677, 15557094]. A number of plant enzyme with carotenoid isomerase activity have been described that can catalyze various cis-to-trans isomerization reactions exemplified by: prolycopene => all-trans-lycopene.
